Coenzyme A biosynthesis in Clostridium amylolyticum

Class: Cofactor biosynthesis. Proteins placed by automatic annotation (unreviewed entries).

Sub-pathway: CoA from (R)-pantothenate
Step 1 of 5: pantothenate kinase (EC 2.7.1.33). Genes: coaX (SAMN05444401_3626, A0A1M6LG33)
  (R)-pantothenate + ATP = (R)-4'-phosphopantothenate + ADP + H(+) [RHEA:16373]
Step 3 of 5: phosphopantothenoylcysteine decarboxylase (EC 4.1.1.36); phosphopantothenate--cysteine ligase (CTP) (EC 6.3.2.5). Genes: coaBC (SAMN05444401_1341, A0A1M6D5C7)
  N-[(R)-4-phosphopantothenoyl]-L-cysteine + H(+) = (R)-4'-phosphopantetheine + CO2 [RHEA:16793]
  (R)-4'-phosphopantothenate + L-cysteine + CTP = N-[(R)-4-phosphopantothenoyl]-L-cysteine + CMP + diphosphate + H(+) [RHEA:19397]
Step 4 of 5: pantetheine-phosphate adenylyltransferase (EC 2.7.7.3). Genes: coaD (SAMN05444401_1359, A0A1M6D6X1)
  (R)-4'-phosphopantetheine + ATP + H(+) = 3'-dephospho-CoA + diphosphate [RHEA:19801]
Step 5 of 5: dephospho-CoA kinase (EC 2.7.1.24). Genes: coaE (SAMN05444401_4029, A0A1M6MMI5)
  3'-dephospho-CoA + ATP = ADP + CoA + H(+) [RHEA:18245]
